Asparagine biosynthesis

Organism: Nymphaea colorata
Source: Plant Reactome R-NCO-1119553; GO: obsolete L-asparagine biosynthetic process from oxaloacetate (GO:0019266)

Inferred computationally, by protein orthology, from the curated rice pathway; names of forms and residue numbers follow that pathway's proteins.

Part of: Amino acid biosynthesis

Steps (the source gives no order):

Step 1. Conversion of L-Glu to L-Asp
Inputs: L-Glu + OA
Outputs: L-Asp + 2OG
Compartment: plastid stroma
Catalyst: aspartate aminotransferase, L-aspartate:2-oxoglutarate transaminase activity (EC 2.6.1.1)
Where:
  L-Glu = L-glutamate(1-)
  OA = oxaloacetate(2-)
  L-Asp = L-aspartate(1-)
  2OG = 2-oxoglutarate(2-)
  aspartate aminotransferase = any of NC6G0253060, NC13G0028520, NC3G0221120
Follows, from another pathway: Asparaginase (in Asparagine degradation I)

Step 2. Formation of L-Asn catalyzed by asparagine synthase
Inputs: L-Gln + L-Asp + ATP + H2O
Outputs: PPi + L-Glu + L-Asn + AMP
Compartment: cytosol
Catalyst: NC2G0034670, asparagine synthase (glutamine-hydrolyzing) activity (EC 6.3.5.4)
Where:
  L-Gln = L-glutamine zwitterion
  L-Asn = L-asparagine zwitterion
Follows, from another pathway: Aspartate aminotransferase (in Aspartate biosynthesis I)

Step 3. Formation of L-Asn catalyzed by aspartate-ammonia ligase
Inputs: L-Asp + NH3 + ATP
Outputs: PPi + L-Asn + AMP
Compartment: cytosol
Catalyst: NC2G0034670, aspartate-ammonia ligase activity (EC 6.3.1.1)

Participating genes (4): NC13G0028520, NC2G0034670, NC3G0221120, NC6G0253060